One subsystem of EMBL GEMs Virgibacillus proomii V P, a genome-scale metabolic model of Virgibacillus proomii V P: 20 reactions and 8 genes.
The model file names no subsystems; reactions are grouped by the subsystem or pathway that their identifiers have in BiGG, VMH, KEGG or MetaCyc, so a group may be only a fragment of its pathway.

1. Calcium / sodium antiporter (1:1)
   Calcium [cytosol] + Sodium [periplasm] <=> Sodium [cytosol] + Calcium [periplasm]
   Genes: WP_077319309.1

2. Cadmium (+2) transport in via permease (no H+)
   Cadmium [periplasm] => Cadmium [cytosol]
   Genes: WP_077319748.1

3. Chloride transport out via proton antiport (2:1) (periplasm)
   H+ [cytosol] + 2 Chloride [periplasm] => 2 Chloride [cytosol] + H+ [periplasm]

4. Copper transport in via permease (no H+)
   Cu2+ [periplasm] => Cu2+ [cytosol]
   Genes: WP_077319748.1

5. Iron (II) transport via ABC system (periplasm)
   ATP [cytosol] + H2O [cytosol] + Fe2+ [periplasm] => ADP [cytosol] + Fe2+ [cytosol] + H+ [cytosol] + Phosphate [cytosol]
   Genes: WP_077319411.1

6. Iron (+2) transport in via permease (no H+)
   Fe2+ [periplasm] => Fe2+ [cytosol]
   Genes: WP_077319748.1

7. Fe-enterobactin transport via ABC system (periplasm), EC 3.6.3.34
   ATP [cytosol] + H2O [cytosol] + Fe-enterobactin [periplasm] => ADP [cytosol] + Fe-enterobactin [cytosol] + H+ [cytosol] + Phosphate [cytosol]

8. Fe-enterobactin reduction (Fe(III)-unloading)
   Flavin adenine dinucleotide reduced + 2 Fe-enterobactin => 2 Enterochelin + Flavin adenine dinucleotide oxidized + 2 Fe2+ + 2 H+  (cytosol)

9. Enterochelin transport (secretion periplasm)
   Enterochelin [periplasm] + H+ [periplasm] => H+ [cytosol] + Enterochelin [extracellular space]

10. Magnesium (Mg+2) ABC transporter (ubtake, periplasm), EC 3.6.3.2
   ATP [cytosol] + H2O [cytosol] + Magnesium [periplasm] => ADP [cytosol] + H+ [cytosol] + Magnesium [cytosol] + Phosphate [cytosol]
   Genes: WP_077319222.1 or WP_077321412.1

11. Manganese transport in via permease (no H+)
   Mn2+ [periplasm] => Mn2+ [cytosol]
   Genes: WP_077319748.1

12. Nitrious oxide transport (diffusion)
   Nitrous oxide [periplasm] <=> Nitrous oxide [cytosol]
   Genes: none (spontaneous)

13. Sodium transport out via proton antiport (cytoplasm to periplasm)
   Sodium [cytosol] + H+ [periplasm] => H+ [cytosol] + Sodium [periplasm]
   Genes: WP_077318570.1 or WP_077320233.1

14. Ammonia reversible transport (periplasm)
   Ammonium [periplasm] <=> Ammonium [cytosol]
   Genes: none (spontaneous)

15. NO transport (diffusion)
   Nitric oxide [periplasm] <=> Nitric oxide [cytosol]
   Genes: none (spontaneous)

16. Sulfate transport in via proton symport (periplasm to cytoplasm)
   H+ [periplasm] + Sulfate [periplasm] => H+ [cytosol] + Sulfate [cytosol]

17. Cobalt (Co+2) ABC transporter (periplasm)
   ATP [cytosol] + Co2+ [cytosol] + H2O [cytosol] => ADP [cytosol] + H+ [cytosol] + Phosphate [cytosol] + Co2+ [periplasm]
   Genes: WP_077319112.1

18. Cobalt transport in via permease (no H+)
   Co2+ [periplasm] => Co2+ [cytosol]
   Genes: WP_077319748.1

19. Zinc (Zn+2) ABC transporter, efflux (periplasm), EC 3.6.3.5
   ATP [cytosol] + H2O [cytosol] + Zinc [cytosol] => ADP [cytosol] + H+ [cytosol] + Phosphate [cytosol] + Zinc [periplasm]
   Genes: WP_077319112.1

20. Zinc transport in via permease (no H+)
   Zinc [periplasm] => Zinc [cytosol]
   Genes: WP_077319748.1

Genes: WP_077319309.1, WP_077319748.1, WP_077319112.1, WP_077319411.1, WP_077319222.1, WP_077321412.1, WP_077318570.1, WP_077320233.1

Subsystem: Inorganic Ion Transport and Metabolism